Organism: Bacteroides acidifaciens. Proteins placed by automatic annotation (unreviewed entries).

Sub-pathway: D-glyceraldehyde 3-phosphate and beta-D-fructose 6-phosphate from D-ribose 5-phosphate and D-xylulose 5-phosphate (non-oxidative stage)
Step 2 of 3: transaldolase (EC 2.2.1.2). Genes: fsa (E5356_15320, A0A4S2AGH5)
  D-sedoheptulose 7-phosphate + D-glyceraldehyde 3-phosphate = D-erythrose 4-phosphate + beta-D-fructose 6-phosphate [RHEA:17053]

Sub-pathway: D-ribulose 5-phosphate from D-glucose 6-phosphate (oxidative stage)
Step 1 of 3: glucose-6-phosphate dehydrogenase (NADP(+)) (EC 1.1.1.49); glucose-6-phosphate dehydrogenase [NAD(P)(+)] (EC 1.1.1.363). Genes: zwf (E5356_03905, A0A4S2B1A9)
  D-glucose 6-phosphate + NADP(+) = 6-phospho-D-glucono-1,5-lactone + NADPH + H(+) [RHEA:15841]
Step 2 of 3: 6-phosphogluconolactonase (EC 3.1.1.31). Genes: pgl (E5356_03900, A0A3L7YYJ6)
  6-phospho-D-glucono-1,5-lactone + H2O = 6-phospho-D-gluconate + H(+) [RHEA:12556]
Step 3 of 3: phosphogluconate dehydrogenase (NADP(+)-dependent, decarboxylating) (EC 1.1.1.44). Genes: gnd (E5356_03910, A0A4S2B2Y5)
  6-phospho-D-gluconate + NADP(+) = D-ribulose 5-phosphate + CO2 + NADPH [RHEA:10116]

Pathway: pentose phosphate pathway (carbohydrate degradation) in Bacteroides acidifaciens.
